Biotin biosynthesis in Luteibacter pinisoli

Class: Cofactor biosynthesis. Proteins placed by automatic annotation (unreviewed entries).

Sub-pathway: 7,8-diaminononanoate from 8-amino-7-oxononanoate (SAM route)
Step 1 of 1: adenosylmethionine--8-amino-7-oxononanoate transaminase (EC 2.6.1.62). Genes: bioA (FIV34_16645, A0A4Y5Z854)
  (8S)-8-amino-7-oxononanoate + S-adenosyl-L-methionine = S-adenosyl-4-methylsulfanyl-2-oxobutanoate + (7R,8S)-7,8-diammoniononanoate [RHEA:16861]

Sub-pathway: biotin from 7,8-diaminononanoate
Step 1 of 2: dethiobiotin synthase (EC 6.3.3.3). Genes: bioD (FIV34_18790, A0A4Y5ZA52)
  (7R,8S)-7,8-diammoniononanoate + CO2 + ATP = (4R,5S)-dethiobiotin + ADP + phosphate + 3 H(+) [RHEA:15805]
Step 2 of 2: biotin synthase (EC 2.8.1.6). Genes: bioB (FIV34_19555, A0A4Y5ZB09)
  (4R,5S)-dethiobiotin + (sulfur carrier)-SH + 2 reduced [2Fe-2S]-[ferredoxin] + 2 S-adenosyl-L-methionine = (sulfur carrier)-H + biotin + 2 5'-deoxyadenosine + 2 L-methionine + 2 oxidized [2Fe-2S]-[ferredoxin] [RHEA:22060]

Not placed at a step:
Member: malonyl-[acyl-carrier protein] O-methyltransferase (EC 2.1.1.197). Genes: bioC (FIV34_19575, A0A4Y5Z6W8)
  malonyl-[ACP] + S-adenosyl-L-methionine = malonyl-[ACP] methyl ester + S-adenosyl-L-homocysteine [RHEA:17105]
Member: 8-amino-7-oxononanoate synthase (EC 2.3.1.47). Genes: bioF (FIV34_19560, A0A4Y5Z9S8)
  6-carboxyhexanoyl-[ACP] + L-alanine + H(+) = (8S)-8-amino-7-oxononanoate + holo-[ACP] + CO2 [RHEA:42288]
Member: pimeloyl-[acyl-carrier protein] methyl ester esterase (EC 3.1.1.85). Genes: bioH (FIV34_19570, A0A4Y5Z9N1)
  6-carboxyhexanoyl-[ACP] methyl ester + H2O = 6-carboxyhexanoyl-[ACP] + methanol + H(+) [RHEA:42700]
